Folate transport and metabolism - Candidatus Sulfurimonas baltica
KEGG pathway sbal04981
Organism: Candidatus Sulfurimonas baltica (Prokaryotes > Bacteria > Campylobacterota > Sulfurimonas)
Derived from the reference map by orthology, which does not show that the pathway is active here.
Class: Organismal Systems > Digestive system

## Genes
HUE88_08105: 5-formyltetrahydrofolate cyclo-ligase [K01934; EC 6.3.3.2]
HUE88_04160: serine hydroxymethyltransferase [K00600; EC 2.1.2.1]
metH (HUE88_13355): methionine synthase [K00548; EC 2.1.1.13]
